One subsystem of 67829.4 (emmamglass/ProbioticsAndWomensHealth), a genome-scale metabolic model of Citrobacter murliniae: 12 reactions and 32 genes.
The model file names no subsystems; reactions are grouped by the subsystem or pathway that their identifiers have in BiGG, VMH, KEGG or MetaCyc, so a group may be only a fragment of its pathway.
The model names genes by KEGG entries, such as cif:AL515_03660. These are probably homologs, not this organism's own genes.

1. Complex_II, EC 1.3.5.1
   Succinate + Q <=> Fumarate + QH2  (cytosol)
   Genes: cif:AL515_03660 or cyo:CD187_21725 or cyo:CD187_16675 or fbl:Fbal_1806 or cbra:A6J81_09465 or lhk:LHK_02418 or paci:A4V11_08370 or fhw:RN87_01865 or cfd:CFNIH1_13680 or cif:AL515_03655 or caf:AL524_05795 or spl:Spea_0340 or cfar:CI104_07895

2. Fumarate Hydratase, EC 4.2.1.2
   L-Malate <=> H2O + Fumarate  (cytosol)
   Genes: ccv:CCV52592_0433 or cfq:C2U38_23465 or cwe:CO701_15190 or cif:AL515_11705 or cif:AL515_11700

3. Succinate Thiokinase, EC 6.2.1.5
   ATP + CoA + Succinate <=> ADP + Phosphate + Succinyl-CoA  (cytosol)
   Genes: cma:Cmaq_1221 or cwe:CO701_15215 or cwe:CO701_15220

4. 2-oxoacid dehydrogenase family protein, EC 2.3.1.61
   Dihydrolipoamide-E + Succinyl-CoA <=> S-Succinyldihydrolipoamide-E + CoA  (cytosol)
   Genes: cbra:A6J81_09450

5. 2-oxoglutarate dehydrogenase E1 component, putative / oxoglutarate decarboxylase, putative / alpha-ketoglutaric dehydrogenase, putative, EC 1.2.4.2
   Enzyme N6-(lipoyl)lysine + 3-Carboxy-1-hydroxypropyl-ThPP <=> S-Succinyldihydrolipoamide-E + TPP  (cytosol)
   Genes: cyo:CD187_16670

6. 2-Oxoglutarate Dehydrogenase E1 Component, Putative / Oxoglutarate Decarboxylase, Putative / Alpha-Ketoglutaric Dehydrogenase, Putative, EC 1.2.4.2
   TPP + 2-Oxoglutarate + H+ => 3-Carboxy-1-hydroxypropyl-ThPP + CO2  (cytosol)
   Genes: cyo:CD187_16670

7. Malate Dehydrogenase (Nad), EC 1.1.1.299, 1.1.1.37
   NAD + L-Malate <=> NADH + Oxaloacetate + H+  (cytosol)
   Genes: cfd:CFNIH1_03395

8. Citrate Synthase, EC 2.3.3.1, 2.3.3.16, 2.3.3.3
   H2O + Acetyl-CoA + Oxaloacetate => CoA + H+ + Citrate  (cytosol)
   Genes: cfd:CFNIH1_13675

9. Aconitate Hydratase, EC 4.2.1.3, 4.2.1.4
   Citrate <=> H2O + cis-Aconitate  (cytosol)
   Genes: cpot:FOB25_07025 or hyf:DTO96_101282 or cyo:CD187_16350 or cpar:CUC49_08845

10. Aconitate Hydratase, Cytoplasmic, Putative / Citrate Hydro-Lyase/Aconitase, Putative, EC 4.2.1.3
   cis-Aconitate + H2O <=> Isocitrate  (cytosol)
   Genes: cpot:FOB25_07025 or hyf:DTO96_101282 or cyo:CD187_16350 or cpar:CUC49_08845

11. Isocitrate:Nadp+ Oxidoreductase, EC 1.1.1.42
   Isocitrate + NADP <=> NADPH + H+ + Oxalosuccinate  (cytosol)
   Genes: eco:b1136 or cwe:CO701_12485 or cfd:CFNIH1_15815

12. IDH (ambiguous), EC 1.1.1.42, 4.1.1.-
   Oxalosuccinate + H+ => CO2 + 2-Oxoglutarate  (cytosol)
   Genes: eco:b1136 or cwe:CO701_12485 or cfd:CFNIH1_15815

Subsystem: Citrate cycle (TCA cycle)